# External stimuli response > symbiont > symbiosis signalling pathway

Organism: Musa acuminata
Source: MapMan bin assignment (PLAZA 5.0)

External stimuli response > symbiont > symbiosis signalling pathway > LysM receptor kinase (NFR1/LYK3) (2):
Ma04_g09320, Ma04_g01230

External stimuli response > symbiont > symbiosis signalling pathway > symbiosis factor (VAPYRIN) (1):
Ma08_g20700

External stimuli response > symbiont > symbiosis signalling pathway > infection-specific kinase (RINRK) (1):
Ma08_g26670

External stimuli response > symbiont > symbiosis signalling pathway > LysM receptor kinase (NFR5/NFP) (1):
Ma08_g04760

External stimuli response > symbiont > symbiosis signalling pathway > calcium cation channel (DMI1/Pollux/Castor) (3):
Ma06_g03130 Ma07_g24610 Ma07_g25210

External stimuli response > symbiont > symbiosis signalling pathway > CCaMK-IPD3 kinase complex (2):
Ma01_g08890 Ma05_g23960

External stimuli response > symbiont > symbiosis signalling pathway > NSP1-NSP2 nodulation initiation complex (2):
Ma08_g16560, Ma10_g17600

External stimuli response > symbiont > symbiosis signalling pathway > transcription factor (ERN1) (3):
Ma03_g12080, Ma04_g34640, Ma04_g35180

External stimuli response > symbiont > symbiosis signalling pathway > transcription factor (NIN) (11):
Ma01_g11360, Ma02_g02550, Ma02_g07760, Ma03_g03070, Ma03_g15290, Ma03_g26430, Ma05_g21510, Ma06_g30420, Ma08_g04220, Ma08_g29460, Ma11_g20740

External stimuli response > symbiont > symbiosis signalling pathway > ubiquitin E3 ligase (CERBERUS/LIN) (1):
Ma10_g22110

Identifier: 26.10.1
Parent bin: External stimuli response > symbiont
Child terms with annotated genes: External stimuli response > symbiont > symbiosis signalling pathway > LysM receptor kinase (NFR1/LYK3) (2); External stimuli response > symbiont > symbiosis signalling pathway > symbiosis factor (VAPYRIN) (1); External stimuli response > symbiont > symbiosis signalling pathway > infection-specific kinase (RINRK) (1); External stimuli response > symbiont > symbiosis signalling pathway > LysM receptor kinase (NFR5/NFP) (1); External stimuli response > symbiont > symbiosis signalling pathway > calcium cation channel (DMI1/Pollux/Castor) (3); External stimuli response > symbiont > symbiosis signalling pathway > CCaMK-IPD3 kinase complex (2); External stimuli response > symbiont > symbiosis signalling pathway > NSP1-NSP2 nodulation initiation complex (2); External stimuli response > symbiont > symbiosis signalling pathway > transcription factor (ERN1) (3); External stimuli response > symbiont > symbiosis signalling pathway > transcription factor (NIN) (11); External stimuli response > symbiont > symbiosis signalling pathway > ubiquitin E3 ligase (CERBERUS/LIN) (1)
